Reproductive structure development

Organism: Brachypodium distachyon
Source: Plant Reactome R-BDI-9031669; GO: reproductive structure development (GO:0048608)

Inferred computationally, by protein orthology, from the curated rice pathway; names of forms and residue numbers follow that pathway's proteins.

Parent pathway: Growth and developmental processes
Child pathways:
- Reproductive meristem phase change
- Flower development
- Inflorescence development
- Anther and pollen development
- Seed development

Participating genes (sub-pathways included) (178): AP1, BRADI_4g32967v3, GF14b, LOC100821125, LOC100821394, LOC100821473, LOC100821718, LOC100821738, LOC100822026, LOC100822052, LOC100822483, LOC100822494, LOC100822500, LOC100822621, LOC100822651, LOC100822666, LOC100822779, LOC100823365, LOC100823405, LOC100823467, LOC100823699, LOC100823758, LOC100823844, LOC100823989, LOC100824144, LOC100824186, LOC100824307, LOC100824432, LOC100824474, LOC100824533, LOC100824643, LOC100824752, LOC100824778, LOC100825111, LOC100825202, LOC100825259, LOC100825317, LOC100825507, LOC100825711, LOC100825862, LOC100825899, LOC100826013, LOC100826095, LOC100826105, LOC100826117, LOC100826239, LOC100826287, LOC100826523, LOC100826548, LOC100827255, LOC100827283, LOC100827467, LOC100827481, LOC100827818, LOC100828045, LOC100828208, LOC100828296, LOC100828308, LOC100828590, LOC100828937, LOC100829121, LOC100829134, LOC100829394, LOC100829537, LOC100829666, LOC100829838, LOC100829904, LOC100830045, LOC100830217, LOC100830296, LOC100830327, LOC100830471, LOC100830583, LOC100830600, LOC100830667, LOC100830708, LOC100831135, LOC100831206, LOC100831209, LOC100831583, LOC100831969, LOC100832352, LOC100832486, LOC100832564, LOC100832569, LOC100832677, LOC100832687, LOC100832788, LOC100832804, LOC100832822, LOC100833132, LOC100833149, LOC100833690, LOC100833839, LOC100833874, LOC100833893, LOC100833907, LOC100833982, LOC100834097, LOC100834181, LOC100834193, LOC100834218, LOC100834221, LOC100834746, LOC100834809, LOC100834918, LOC100835219, LOC100835234, LOC100835298, LOC100835372, LOC100835376, LOC100835633, LOC100835817, LOC100836290, LOC100836636, LOC100836912, LOC100836914, LOC100836925, LOC100836973, LOC100837546, LOC100837714, LOC100837929, LOC100837998, LOC100838160, LOC100838190, LOC100838360, LOC100838409, LOC100838836, LOC100838909, LOC100839161, LOC100839320, LOC100839342, LOC100839395, LOC100839765, LOC100839861, LOC100840806, LOC100840843, LOC100841167, LOC100841209, LOC100841232, LOC100841339, LOC100841363, LOC100841516, LOC100841538, LOC100841615, LOC100841901, LOC100841966, LOC100842003, LOC100842013, LOC100842100, LOC100842237, LOC100842263, LOC100842420, LOC100842531, LOC100843055, LOC100843215, LOC100843277, LOC100843665, LOC100843824, LOC100844116, LOC100844126, LOC100844277, LOC100844455, LOC100844793, LOC100844798, LOC100844824, LOC100845156, LOC100845304, LOC100845608, LOC100845876, LOC100845928, LOC100845954, LOC100846146, LOC104582355, LOC104583323, LOC104584739, VRN1, VRN3